Starch and sucrose metabolism in Bacteroides stercoris ERR1204039
Subsystem of AGORA2 Bacteroides stercoris ERR1204039, a genome-scale metabolic model of Bacteroides stercoris ERR1204039, version 2.01. It holds 22 reactions and 14 genes.

- 8 H2O + starch, structure 1 (1,6-{7[1,4-Glc], 4[1,4-Glc]}) => 8 D-glucose + starch, structure 2 (1,6-{2[1,4-Glc], [1,4-Glc]}) in the periplasm. Alpha-Amylase, Extracellular (Strch1 -> Strch2), periplasmatic, no gene assigned.
- H2O + starch, structure 2 (1,6-{2[1,4-Glc], [1,4-Glc]}) => D-glucose + Maltose in the periplasm. Oligo-1, 6-Glucosidase (Strch2 ->Strch3), Extracellular, periplasmatic, no gene assigned.
- glycogen, structure 2 (glycogenin-1,6-{7[1,4-Glc], 4[1,4-Glc]}) + 8 H2O => 8 D-glucose + glycogen, structure 4 (glycogenin-1,6-{2[1,4-Glc], [1,4-Glc]}) in the periplasm. Alpha-Amylase, Extracellular (Glygn2 -> Glygn4), periplasmatic, no gene assigned.
- glycogen, structure 4 (glycogenin-1,6-{2[1,4-Glc], [1,4-Glc]}) + H2O => D-glucose + glycogen, structure 5 (glycogenin-2[1,4-Glc]) in the periplasm. Oligo-1, 6-Glucosidase (Glygn4 -> Glygn5), Extracellular, periplasmatic, no gene assigned.
- glycogen, structure 5 (glycogenin-2[1,4-Glc]) + H2O => Tyr-194 of apo-glycogenin protein (primer for glycogen synthesis) + Maltose in the periplasm. Glucoamylase, Extracellular (Glygn5 -> Malt), periplasmatic, no gene assigned.
- Amylopectin, 900 repeat units + 299 H2O => 300 maltotriose in the periplasm. Amylopectin hydrolysis, periplasmatic, no gene assigned.
- amylose (n=300 repeat units, alpha-1,4-glc) + 199 H2O => 100 D-glucose + 100 Maltose in the periplasm. amylose hydrolysis by alpha-1,4-amylase, periplasmatic, no gene assigned.
- cellobiose + H2O => 2 D-glucose in the cytosol. 1,4-beta-D-Glucan glucohydrolase (EC 3.2.1.21), encoded by ERR1204039.contigs.RAST.CDS.569 or ERR1204039.contigs.RAST.CDS.742 or ERR1204039.contigs.RAST.CDS.2725 or ERR1204039.contigs.RAST.CDS.2951.
- H2O + alpha-Methyl-D-glucoside <=> D-glucose + methanol in the cytosol. beta-glucosidase (methyl-alpha-D-glucoside) (EC 3.2.1.21), encoded by ERR1204039.contigs.RAST.CDS.569 or ERR1204039.contigs.RAST.CDS.2951 or ERR1204039.contigs.RAST.CDS.2725 or ERR1204039.contigs.RAST.CDS.742.
- H2O + beta-Methylglucoside <=> D-glucose + methanol in the cytosol. beta-glucosidase (EC 3.2.1.21), encoded by ERR1204039.contigs.RAST.CDS.742 or ERR1204039.contigs.RAST.CDS.2725 or ERR1204039.contigs.RAST.CDS.2951 or ERR1204039.contigs.RAST.CDS.569.
- Maltose + phosphate <=> beta D-Glucose 1-phosphate + D-glucose in the cytosol. Maltose phosphorylase (EC 2.4.1.8), encoded by ERR1204039.contigs.RAST.CDS.2994 and ERR1204039.contigs.RAST.CDS.2994.
- phosphate + Trehalose <=> beta D-Glucose 1-phosphate + D-glucose in the cytosol. alpha,alpha-Trehalose:orthophosphate beta-D-glucosyltransferase (EC 2.4.1.64), encoded by ERR1204039.contigs.RAST.CDS.2994 and ERR1204039.contigs.RAST.CDS.2994.
- Dextrin + 5 H2O => 6 D-glucose in the cytosol. Maltodextrin glucosidase (dextrin) (EC 3.2.1.20), no gene assigned.
- H2O + Sucrose 6-phosphate => D-Fructose + D-Glucose 6-phosphate in the cytosol. beta-fructofuranosidase (EC 3.2.1.26), encoded by ERR1204039.contigs.RAST.CDS.2958.
- Glycogen + phosphate => D-Glucose 1-phosphate in the cytosol. glycogen phosphorylase, encoded by ERR1204039.contigs.RAST.CDS.82 or ERR1204039.contigs.RAST.CDS.778.
- H2O + maltotriose => D-glucose + Maltose in the cytosol. Maltodextrin Glucosidase (Maltotriose) (EC 3.2.1.20), no gene assigned.
- Maltose + maltotriose => D-glucose + Maltotetraose in the cytosol. Amylomaltase (maltotriose) (EC 2.4.1.25), encoded by ERR1204039.contigs.RAST.CDS.2330.
- Maltose + Maltotetraose => D-glucose + maltopentaose in the cytosol. Amylomaltase (maltotetraose) (EC 2.4.1.25), encoded by ERR1204039.contigs.RAST.CDS.2330.
- Maltose + maltopentaose => D-glucose + Maltohexaose in the cytosol. Amylomaltase (maltopentaose) (EC 2.4.1.25), encoded by ERR1204039.contigs.RAST.CDS.2330.
- Maltose + Maltohexaose => D-glucose + maltoheptaose in the cytosol. Amylomaltase (maltohexaose) (EC 2.4.1.25), encoded by ERR1204039.contigs.RAST.CDS.2330.
- H2O + Maltose => 2 D-glucose in the cytosol. Alpha-Glucosidase (EC 3.2.1.20), encoded by (ERR1204039.contigs.RAST.CDS.2712 or ERR1204039.contigs.RAST.CDS.2800) or ERR1204039.contigs.RAST.CDS.2425.
- Acetyl-CoA + Maltose <=> Acetyl-maltose + CoA in the cytosol. maltose O-acetyltransferase (EC 2.3.1.79), encoded by ERR1204039.contigs.RAST.CDS.277 or ERR1204039.contigs.RAST.CDS.2224.

Genes: ERR1204039.contigs.RAST.CDS.2330, ERR1204039.contigs.RAST.CDS.569, ERR1204039.contigs.RAST.CDS.742, ERR1204039.contigs.RAST.CDS.2725, ERR1204039.contigs.RAST.CDS.2951, ERR1204039.contigs.RAST.CDS.2958, ERR1204039.contigs.RAST.CDS.82, ERR1204039.contigs.RAST.CDS.778, ERR1204039.contigs.RAST.CDS.2712, ERR1204039.contigs.RAST.CDS.2800, ERR1204039.contigs.RAST.CDS.2425, ERR1204039.contigs.RAST.CDS.277, ERR1204039.contigs.RAST.CDS.2224, ERR1204039.contigs.RAST.CDS.2994